Organism: Trinickia fusca. Proteins placed by automatic annotation (unreviewed entries).

Sub-pathway: 2-oxobutanoate from L-threonine
Step 1 of 1: threonine ammonia-lyase (EC 4.3.1.19). Genes: ilvA (D7S89_26245, A0A494WZ99), ilvA (D7S89_10305, A0A494XEG6)
  L-threonine = 2-oxobutanoate + NH4(+) [RHEA:22108]

Sub-pathway: L-isoleucine from 2-oxobutanoate
Step 1 of 4: acetolactate synthase (EC 2.2.1.6). Genes: D7S89_25015 (A0A494WYY8), ilvN (D7S89_25010, A0A494X244)
  2 pyruvate + H(+) = (2S)-2-acetolactate + CO2 [RHEA:25249]
Step 2 of 4: ketol-acid reductoisomerase (NADP(+)) (EC 1.1.1.86); ketol-acid reductoisomerase [NAD(P)(+)] (EC 1.1.1.383). Genes: ilvC (D7S89_25005, A0A494X032)
  (2R)-2,3-dihydroxy-3-methylbutanoate + NADP(+) = (2S)-2-acetolactate + NADPH + H(+) [RHEA:22068]
  (2R,3R)-2,3-dihydroxy-3-methylpentanoate + NADP(+) = (S)-2-ethyl-2-hydroxy-3-oxobutanoate + NADPH + H(+) [RHEA:13493]
Step 3 of 4: dihydroxy-acid dehydratase (EC 4.2.1.9). Genes: ilvD (D7S89_20985, A0A494XB99)
  (2R,3R)-2,3-dihydroxy-3-methylpentanoate = (S)-3-methyl-2-oxopentanoate + H2O [RHEA:27694]
  (2R)-2,3-dihydroxy-3-methylbutanoate = 3-methyl-2-oxobutanoate + H2O [RHEA:24809]
Step 4 of 4: branched-chain-amino-acid transaminase (EC 2.6.1.42). Genes: ilvE (D7S89_09725, A0A494XEY6)
  L-leucine + 2-oxoglutarate = 4-methyl-2-oxopentanoate + L-glutamate [RHEA:18321]
  L-valine + 2-oxoglutarate = 3-methyl-2-oxobutanoate + L-glutamate [RHEA:24813]
  L-isoleucine + 2-oxoglutarate = (S)-3-methyl-2-oxopentanoate + L-glutamate [RHEA:24801]

Pathway: L-isoleucine biosynthesis (amino-acid biosynthesis) in Trinickia fusca.
